Aromatic Compound degradation in Fodinicurvata sediminis DSM 21159
Subsystem of EMBL GEMs Fodinicurvata sediminis DSM 21159, a genome-scale metabolic model of Fodinicurvata sediminis DSM 21159. It holds 5 reactions and 2 genes.
The model file names no subsystems; reactions are grouped by the subsystem or pathway that their identifiers have in BiGG, VMH, KEGG or MetaCyc, so a group may be only a fragment of its pathway.

1. Benzoylsuccinyl-CoA thiolase
   CoA + 4 H+ + O-Succinylbenzoyl-CoA <=> Succinyl-CoA + Benzoyl-CoA  (cytosol)

2. Succinyl:benzoate CoA transferase
   4 H+ + Succinyl-CoA + Benzoate <=> Succinate + Benzoyl-CoA  (cytosol)
   Genes: WP_022727967.1

3. Succinyl:4-hydroxybenzoate CoA transferase
   4-Hydroxybenzoate + Succinyl-CoA <=> Succinate + 4 hydroxybenoyl CoA  (cytosol)
   Genes: WP_022727967.1

4. Benzaldehyde dehydrogenase, EC 1.2.1.29
   H2O + NAD+ + Benzaldehyde => 2 H+ + NADH + Benzoate  (cytosol)
   Genes: WP_026989126.1

5. VNDH 2, EC 1.2.1.64
   H2O + NAD+ + 4-Hydroxybenzaldehyde => 4-Hydroxybenzoate + 2 H+ + NADH  (cytosol)
   Genes: WP_026989126.1